(S)-allantoin degradation in Vagococcus teuberi

Class: Nitrogen metabolism. Proteins placed by automatic annotation (unreviewed entries).

Sub-pathway: allantoate from (S)-allantoin
Step 1 of 1: allantoinase (EC 3.5.2.5). Genes: allB (BHY08_06480, A0A1J0A6H1)
  (S)-allantoin + H2O = allantoate + H(+) [RHEA:17029]
